Pathway: Other types of O-glycan biosynthesis - Elaeis guineensis (African oil palm)
KEGG pathway egu00514
Organism: Elaeis guineensis (African oil palm) (Eukaryotes > Plants > Monocots > Palm family)
The steps and any description are KEGG's general ones. This genome's genes are matched to them by orthology.
Class: Metabolism > Glycan biosynthesis and metabolism

Reactions
GDP-L-fucose + [Protein]-L-serine <=> GDP + G13052 (R09295, EC 2.4.1.221). Catalysed by peptide-O-fucosyltransferase: 105046499, 105054968.
UDP-N-acetyl-D-glucosamine + [Protein]-L-serine <=> UDP + G12573 (R09304, EC 2.4.1.255). Catalysed by protein O-GlcNAc transferase: 105032411, 105038885, 105048890, 105061442, 105061459.

Other genes on the map
105052997: peptidyl serine alpha-galactosyltransferase isoform X1 [K20781; EC 2.4.1.-]
105045568: hydroxyproline O-arabinosyltransferase NOD3 [K20782; EC 2.4.2.58]
105049121: hydroxyproline O-arabinosyltransferase NOD3-like [K20782; EC 2.4.2.58]
105052747: hydroxyproline O-arabinosyltransferase NOD3 isoform X1 [K20782; EC 2.4.2.58]
105057604: hydroxyproline O-arabinosyltransferase RDN2 [K20782; EC 2.4.2.58]
105032346: arabinosyltransferase RRA3 [K20783; EC 2.4.2.-]
105060967: arabinosyltransferase RRA3 isoform X1 [K20783; EC 2.4.2.-]
105033849: arabinosyltransferase XEG113 isoform X1 [K20784; EC 2.4.2.-]
